Tetrapisispora_phaffii (Yeast-Species-GEMs, models): Thiamine metabolism
Organism: Tetrapisispora phaffii
11 reactions and 11 genes.

- FMN + H2O -> phosphate + riboflavin in the extracellular. acid phosphatase (secreted) (EC 3.1.3.2), encoded by PHO11 or PHO3 or PHO12.
- AMP + ATP -> 2 ADP in the cytoplasm. adenylate kinase (EC 2.7.4.3), encoded by FAP7 or ADK1.
- 7,8-dihydroneopterin 3'-triphosphate + 3 H2O -> 7,8-dihydroneopterin + 2 H+ + 3 phosphate in the cytoplasm. alkaline phosphatase (dihydroneopterin) (EC 3.1.3.1, 3.1.3.54, 3.1.7.6), encoded by PHO8.
- 5-(2-hydroxyethyl)-4-methylthiazole + ATP -> 4-methyl-5-(2-phosphonooxyethyl)thiazole + ADP + H+ in the cytoplasm. hydroxyethylthiazole kinase (EC 2.5.1.3, 2.7.1.50), encoded by THI6.
- 4-amino-2-methyl-5-diphosphomethylpyrimidine + 4-methyl-5-(2-phosphonooxyethyl)thiazole + H+ -> diphosphate + TMP in the cytoplasm. thiamine-phosphate diphosphorylase (EC 2.5.1.3, 2.7.1.50), encoded by THI6.
- 4-amino-5-hydroxymethyl-2-methylpyrimidine + ATP -> 4-amino-2-methyl-5-phosphomethylpyrimidine + ADP + H+ in the cytoplasm. hydroxymethylpyrimidine kinase (ATP) (EC 2.7.1.49, 2.7.4.7), encoded by THI20 or THI21 or THI22.
- 4-amino-2-methyl-5-phosphomethylpyrimidine + ATP -> 4-amino-2-methyl-5-diphosphomethylpyrimidine + ADP in the cytoplasm. phosphomethylpyrimidine kinase (EC 2.7.1.49, 2.7.4.7), encoded by THI20 or THI21 or THI22.
- 2 H2O + TDP -> H+ + 2 phosphate + thiamine in the extracellular. thiamin diphosphatase (EC 3.1.3.2), encoded by PHO3.
- H2O + TMP -> phosphate + thiamine in the extracellular. thiamin phosphatase (EC 3.1.3.2), encoded by PHO3.
- ATP + thiamine -> AMP + H+ + TDP in the cytoplasm. thiamine diphosphokinase (EC 2.7.6.2), encoded by THI80.
- ATP + TDP -> ADP + thiamine(1+) triphosphate(4-) in the cytoplasm. thiamine-diphosphate kinase (EC 2.7.6.2), encoded by THI80.